Glycerophospholipid metabolism in Pediococcus pentosaceus IE 3
Subsystem of AGORA2 Pediococcus pentosaceus IE 3, a genome-scale metabolic model of Pediococcus pentosaceus IE 3, version 2.01. It holds 123 reactions and 45 genes.
Reactions are grouped by the subsystem they have in other AGORA2 strains.

1. 1,3-propanediol dehydrogenase, reversible (13PPDHr), EC 1.1.1.202
   3-Hydroxypropanal + H+ + NADH <-> Propane-1,3-diol + NAD+  (cytoplasm)
   Genes: WP_002832701.1 or PCPN_RS00200 or PCPN_RS00200 or WP_002832701.1

2. 14-methyl-hexa-decanoyl-ACP[acyl-carrier-protein] transferase (AIHPDCOATA), EC 2.3.1.180
   14-methyl-hexa-decanoyl-ACP + CoA <-> acyl carrier protein + fa12coa,Anteiso-C17:0 CoA Anteisoheptadecanoyl-CoA  (cytoplasm)
   Genes: PCPN_RS04315

3. 2-methylbutanoyl-CoA[acyl-carrier-protein] transferase (2MBCOATA), EC 2.3.1.180
   2-methylbutanoyl-CoA(4-) + acyl carrier protein <-> 2-methylbutanoyl-ACP,2-methylbutyryl-ACP + CoA  (cytoplasm)
   Genes: PCPN_RS04315

4. 12-methyl-tetra-decanoyl-ACP[acyl-carrier-protein] transferase (AIPDCOATA), EC 2.3.1.180
   12-methyl-tetra-decanoyl-ACP + CoA <-> acyl carrier protein + fa4coa,Anteiso-C15:0 CoA Anteisopentadecanoyl-CoA  (cytoplasm)
   Genes: PCPN_RS04315

5. 2-methylpropionyl-CoA[acyl-carrier-protein] transferase (IBCOATA), EC 2.3.1.180
   acyl carrier protein + isobutyryl-CoA(4-) <-> 2-methylpropionyl-ACP,isobutyryl-ACP + CoA  (cytoplasm)
   Genes: PCPN_RS04315

6. 14-methyl-pentadecanoyl-ACP[acyl-carrier-protein] transferase (IHDCOATA), EC 2.3.1.180
   14-methyl-pentadecanoyl-ACP + CoA <-> acyl carrier protein + fa6coa,Iso-C16:0 CoA Isohexadecanoyl-CoA  (cytoplasm)
   Genes: PCPN_RS04315

7. 15-methyl-hexa-decanoyl-ACP[acyl-carrier-protein] transferase (IHPDCOATA), EC 2.3.1.180
   15-methyl-hexa-decanoyl-ACP + CoA <-> acyl carrier protein + fa11coa, Iso-C17:0 CoA Isoheptadecanoyl-CoA  (cytoplasm)
   Genes: PCPN_RS04315

8. 13-methyl-tetra-decanoyl-ACP[acyl-carrier-protein] transferase (IPDCOATA), EC 2.3.1.180
   13-methyl-tetra-decanoyl-ACP + CoA <-> acyl carrier protein + fa3coa,Iso-C15:0 CoA Isopentadecanoyl-CoA  (cytoplasm)
   Genes: PCPN_RS04315

9. 12-methyl-tridecanoyl-ACP[acyl-carrier-protein] transferase (ITDCOATA), EC 2.3.1.180
   12-methyl-tridecanoyl-ACP + CoA <-> acyl carrier protein + fa1coa,Iso-C14:0 CoA Isotetradecanoyl-CoA  (cytoplasm)
   Genes: PCPN_RS04315

10. 3-methylbutanoyl-CoA[acyl-carrier-protein] transferase (IVCOATA), EC 2.3.1.180
   acyl carrier protein + Isovaleryl-CoA <-> 3-methylbutanoyl-ACP,isovaleryl-ACP + CoA  (cytoplasm)
   Genes: PCPN_RS04315

11. Malonyl CoAacyl carrier protein S malonyltransferase (MACPMT)
   acyl carrier protein + Malonyl-CoA -> CoA + Malonyl-[acyl-carrier protein]  (cytoplasm)
   Genes: PCPN_RS04315

12. hexadecanoyl-ACP[acyl-carrier-protein] transferase (PMTCOATA), EC 2.3.1.180
   CoA + Palmitoyl-ACP (n-C16:0ACP) <-> acyl carrier protein + Palmitoyl-CoA (n-C16:0CoA)  (cytoplasm)
   Genes: PCPN_RS04315

13. stearyl-ACP[acyl-carrier-protein] transferase (STCOATA), EC 2.3.1.180
   CoA + Octadecanoyl-ACP (n-C18:0ACP) <-> acyl carrier protein + Stearoyl-CoA (n-C18:0CoA)  (cytoplasm)
   Genes: PCPN_RS04315

14. tetradecanoyl-ACP[acyl-carrier-protein] transferase (TDCOATA), EC 2.3.1.180
   CoA + Myristoyl-ACP (n-C14:0ACP) <-> acyl carrier protein + Tetradecanoyl-CoA (n-C14:0CoA)  (cytoplasm)
   Genes: PCPN_RS04315

15. myristoyl-1-acylglycerol-3-phosphate O-acyltransferase (ACOAAGPAT140), EC 2.3.1.51
   1-tetradecanoyl-sn-glycerol 3-phosphate + Tetradecanoyl-CoA (n-C14:0CoA) -> CoA + 1,2-ditetradecanoyl-sn-glycerol 3-phosphate  (cytoplasm)
   Genes: PCPN_RS04390

16. CDP-diacylglycerol synthetase (n-C14:0) (DASYN140), EC 2.7.7.41
   CTP + H+ + 1,2-ditetradecanoyl-sn-glycerol 3-phosphate -> CDP-1,2-ditetradecanoylglycerol + Diphosphate  (cytoplasm)
   Genes: PCPN_RS04435 or WP_029257928.1 or PCPN_RS03500

17. Phosphatidylglycerol synthase (n-C14:0) (PGSA140), EC 2.7.8.5
   CDP-1,2-ditetradecanoylglycerol + Glycerol 3-phosphate -> CMP + H+ + Phosphatidylglycerophosphate (ditetradecanoyl, n-C14:0)  (cytoplasm)
   Genes: WP_002833726.1 or PCPN_RS04995

18. stearoyl-1-acylglycerol-3-phosphate O-acyltransferase (ACOAAGPAT180), EC 2.3.1.51
   1-octadecanoyl-sn-glycerol 3-phosphate + Stearoyl-CoA (n-C18:0CoA) -> CoA + 1,2-dioctadecanoyl-sn-glycerol 3-phosphate  (cytoplasm)
   Genes: PCPN_RS04390

19. CDP-diacylglycerol synthetase (n-C18:0) (DASYN180), EC 2.7.7.41
   CTP + H+ + 1,2-dioctadecanoyl-sn-glycerol 3-phosphate -> CDP-1,2-dioctadecanoylglycerol + Diphosphate  (cytoplasm)
   Genes: WP_029257928.1 or PCPN_RS04435 or PCPN_RS03500

20. Phosphatidylglycerol synthase (n-C18:0) (PGSA180), EC 2.7.8.5
   CDP-1,2-dioctadecanoylglycerol + Glycerol 3-phosphate -> CMP + H+ + Phosphatidylglycerophosphate (dioctadecanoyl, n-C18:0)  (cytoplasm)
   Genes: WP_002833726.1 or PCPN_RS04995

21. phosphatidylglycerol phosphate phosphatase (n-C18:0) (PGPP180), EC 3.1.3.27
   H2O + Phosphatidylglycerophosphate (dioctadecanoyl, n-C18:0) -> Phosphatidylglycerol (dioctadecanoyl, n-C18:0) + phosphate  (cytoplasm)

22. stearoyl-cardiolipin synthase (CLPNS180), EC 2.7.8.-
   2 Phosphatidylglycerol (dioctadecanoyl, n-C18:0) <-> cardiolipin (tetraoctadecanoyl, n-C18:0) + Glycerol  (cytoplasm)
   Genes: PCPN_RS05720 or PCPN_RS04970

23. myristoyl-cardiolipin synthase (CLPNS140), EC 2.7.8.-
   2 Phosphatidylglycerol (ditetradecanoyl, n-C14:0) <-> cardiolipin (tetratetradecanoyl, n-C14:0) + Glycerol  (cytoplasm)
   Genes: PCPN_RS04970 or PCPN_RS05720

24. palmitoyl-cardiolipin synthase (CLPNS160), EC 2.7.8.-
   2 Phosphatidylglycerol (dihexadecanoyl, n-C16:0) <-> cardiolipin (tetrahexadecanoyl, n-C16:0) + Glycerol  (cytoplasm)
   Genes: PCPN_RS05720 or PCPN_RS04970

25. anteisopentadecanoyl-cardiolipin synthase (CLPNSAI15), EC 2.7.8.-
   2 Phosphatidylglycerol (12-methyl-tetradecanoyl, anteiso-C15) <-> cardiolipin (12-methyl-tetradecanoyl, anteiso-C15) + Glycerol  (cytoplasm)
   Genes: PCPN_RS04970 or PCPN_RS05720

26. anteisoheptadecanoyl-cardiolipin synthase (CLPNSAI17), EC 2.7.8.-
   2 Phosphatidylglycerol (14-methyl-hexadecanoyl, anteiso-C17) <-> cardiolipin (14-methyl-hexadecanoyl, anteiso-C17) + Glycerol  (cytoplasm)
   Genes: PCPN_RS04970 or PCPN_RS05720

27. isotetradecanoyl-cardiolipin synthase (CLPNSI14), EC 2.7.8.-
   2 Phosphatidylglycerol (12-methyltridecanoyl, iso-C14) <-> cardiolipin (12-methyl-tridecanoyl, iso-C14) + Glycerol  (cytoplasm)
   Genes: PCPN_RS04970 or PCPN_RS05720

28. isopentadecanoyl-cardiolipin synthase (CLPNSI15), EC 2.7.8.-
   2 Phosphatidylglycerol (13-methyltetradecanoyl, iso-C15) <-> cardiolipin (13-methyl-tetradecanoyl, iso-C15) + Glycerol  (cytoplasm)
   Genes: PCPN_RS04970 or PCPN_RS05720

29. isohexadecanoyl-cardiolipin synthase (CLPNSI16), EC 2.7.8.-
   2 Phosphatidylglycerol (14-methylpentadecanoyl, iso-C16) <-> cardiolipin (14-methyl-pentadecanoyl, iso-C16) + Glycerol  (cytoplasm)
   Genes: PCPN_RS04970 or PCPN_RS05720

30. isoheptadecanoyl-cardiolipin synthase (CLPNSI17), EC 2.7.8.-
   2 Phosphatidylglycerol (15-methyl-hexadecanoyl, iso-C17) <-> cardiolipin (15-methyl-hexadecanoyl, iso-C17) + Glycerol  (cytoplasm)
   Genes: PCPN_RS05720 or PCPN_RS04970

31. Glycerol Kinase (GLYK), EC 2.7.1.30
   ATP + Glycerol -> ADP + Glycerol 3-phosphate + H+  (cytoplasm)
   Genes: PCPN_RS01275 or WP_002832953.1

32. glycerol-3-phosphate acyltransferase (C12:0) (G3PAT120), EC 2.3.1.15
   Dodecanoyl-ACP (n-C12:0ACP) + Glycerol 3-phosphate -> 1-acyl-sn-glycerol 3-phosphate(2-) + acyl carrier protein  (cytoplasm)
   Genes: PCPN_RS04235 and PCPN_RS01870

33. 1-tetradecanoyl-sn-glycerol 3-phosphate O-acyltransferase (n-C12:0) (AGPAT120), EC 2.3.1.51
   1-acyl-sn-glycerol 3-phosphate(2-) + Dodecanoyl-ACP (n-C12:0ACP) -> acyl carrier protein + 1,2-didodecanoyl-sn-glycerol 3-phosphate  (cytoplasm)
   Genes: PCPN_RS04390

34. CDP-diacylglycerol synthetase (n-C12:0) (DASYN120), EC 2.7.7.41
   CTP + H+ + 1,2-didodecanoyl-sn-glycerol 3-phosphate -> CDP-1,2-didodecanoylglycerol + Diphosphate  (cytoplasm)
   Genes: WP_029257928.1 or PCPN_RS04435 or PCPN_RS03500

35. Phosphatidylglycerol synthase (n-C12:0) (PGSA120), EC 2.7.8.5
   CDP-1,2-didodecanoylglycerol + Glycerol 3-phosphate -> CMP + H+ + Phosphatidylglycerophosphate (didodecanoyl, n-C12:0)  (cytoplasm)
   Genes: WP_002833726.1 or PCPN_RS04995

36. glycerol-3-phosphate acyltransferase (C14:0) (G3PAT140), EC 2.3.1.15
   Glycerol 3-phosphate + Myristoyl-ACP (n-C14:0ACP) -> 1-tetradecanoyl-sn-glycerol 3-phosphate + acyl carrier protein  (cytoplasm)
   Genes: PCPN_RS04235 and PCPN_RS01870

37. 1-tetradecanoyl-sn-glycerol 3-phosphate O-acyltransferase (n-C14:0) (AGPAT140), EC 2.3.1.51
   1-tetradecanoyl-sn-glycerol 3-phosphate + Myristoyl-ACP (n-C14:0ACP) -> acyl carrier protein + 1,2-ditetradecanoyl-sn-glycerol 3-phosphate  (cytoplasm)
   Genes: PCPN_RS04390

38. glycerol-3-phosphate acyltransferase (C14:1) (G3PAT141), EC 2.3.1.15
   Glycerol 3-phosphate + cis-tetradec-7-enoyl-[acyl-carrier protein] (n-C14:1) -> 1-tetradec-7-enoyl-sn-glycerol 3-phosphate + acyl carrier protein  (cytoplasm)
   Genes: PCPN_RS04235 and PCPN_RS01870

39. 1-tetradec-7-enoyl-sn-glycerol 3-phosphate O-acyltransferase (n-C14:1) (AGPAT141), EC 2.3.1.51
   1-tetradec-7-enoyl-sn-glycerol 3-phosphate + cis-tetradec-7-enoyl-[acyl-carrier protein] (n-C14:1) -> acyl carrier protein + 1,2-ditetradec-7-enoyl-sn-glycerol 3-phosphate  (cytoplasm)
   Genes: PCPN_RS04390

40. CDP-diacylglycerol synthetase (n-C14:1) (DASYN141), EC 2.7.7.41
   CTP + H+ + 1,2-ditetradec-7-enoyl-sn-glycerol 3-phosphate -> CDP-1,2-ditetradec-7-enoylglycerol + Diphosphate  (cytoplasm)
   Genes: PCPN_RS03500 or WP_029257928.1 or PCPN_RS04435

41. Phosphatidylglycerol synthase (n-C14:1) (PGSA141), EC 2.7.8.5
   CDP-1,2-ditetradec-7-enoylglycerol + Glycerol 3-phosphate -> CMP + H+ + Phosphatidylglycerophosphate (ditetradec-7-enoyl, n-C14:1)  (cytoplasm)
   Genes: PCPN_RS04995 or WP_002833726.1

42. glycerol-3-phosphate acyltransferase (C16:0) (G3PAT160), EC 2.3.1.15
   Glycerol 3-phosphate + Palmitoyl-ACP (n-C16:0ACP) -> 1-hexadecanoyl-sn-glycerol 3-phosphate + acyl carrier protein  (cytoplasm)
   Genes: PCPN_RS01870 and PCPN_RS04235

43. palmitoyl-1-acylglycerol-3-phosphate O-acyltransferase (ACOAAGPAT160), EC 2.3.1.51
   1-hexadecanoyl-sn-glycerol 3-phosphate + Palmitoyl-CoA (n-C16:0CoA) -> CoA + 1,2-dihexadecanoyl-sn-glycerol 3-phosphate  (cytoplasm)
   Genes: PCPN_RS04390

44. CDP-diacylglycerol synthetase (n-C16:0) (DASYN160), EC 2.7.7.41
   CTP + H+ + 1,2-dihexadecanoyl-sn-glycerol 3-phosphate -> CDP-1,2-dihexadecanoylglycerol + Diphosphate  (cytoplasm)
   Genes: WP_029257928.1 or PCPN_RS04435 or PCPN_RS03500

45. Phosphatidylglycerol synthase (n-C16:0) (PGSA160), EC 2.7.8.5
   CDP-1,2-dihexadecanoylglycerol + Glycerol 3-phosphate -> CMP + H+ + Phosphatidylglycerophosphate (dihexadecanoyl, n-C16:0)  (cytoplasm)
   Genes: WP_002833726.1 or PCPN_RS04995

46. 1-hexadecanoyl-sn-glycerol 3-phosphate O-acyltransferase (n-C16:0) (AGPAT160), EC 2.3.1.51
   1-hexadecanoyl-sn-glycerol 3-phosphate + Palmitoyl-ACP (n-C16:0ACP) -> acyl carrier protein + 1,2-dihexadecanoyl-sn-glycerol 3-phosphate  (cytoplasm)
   Genes: PCPN_RS04390

47. glycerol-3-phosphate acyltransferase (C16:1) (G3PAT161), EC 2.3.1.15
   Glycerol 3-phosphate + cis-hexadec-9-enoyl-[acyl-carrier protein] (n-C16:1) -> 1-hexadec-9-enoyl-sn-glycerol 3-phosphate + acyl carrier protein  (cytoplasm)
   Genes: PCPN_RS04235 and PCPN_RS01870

48. 1-hexadec-7-enoyl-sn-glycerol 3-phosphate O-acyltransferase (n-C16:1) (AGPAT161), EC 2.3.1.51
   1-hexadec-9-enoyl-sn-glycerol 3-phosphate + cis-hexadec-9-enoyl-[acyl-carrier protein] (n-C16:1) -> acyl carrier protein + 1,2-dihexadec-9-enoyl-sn-glycerol 3-phosphate  (cytoplasm)
   Genes: PCPN_RS04390

49. CDP-diacylglycerol synthetase (n-C16:1) (DASYN161), EC 2.7.7.41
   CTP + H+ + 1,2-dihexadec-9-enoyl-sn-glycerol 3-phosphate -> CDP-1,2-dihexadec-9-enoylglycerol + Diphosphate  (cytoplasm)
   Genes: PCPN_RS03500 or PCPN_RS04435 or WP_029257928.1

50. Phosphatidylglycerol synthase (n-C16:1) (PGSA161), EC 2.7.8.5
   CDP-1,2-dihexadec-9-enoylglycerol + Glycerol 3-phosphate -> CMP + H+ + Phosphatidylglycerophosphate (dihexadec-9-enoyl, n-C16:1)  (cytoplasm)
   Genes: PCPN_RS04995 or WP_002833726.1

51. glycerol-3-phosphate acyltransferase (C18:0) (G3PAT180), EC 2.3.1.15
   Glycerol 3-phosphate + Octadecanoyl-ACP (n-C18:0ACP) -> 1-octadecanoyl-sn-glycerol 3-phosphate + acyl carrier protein  (cytoplasm)
   Genes: PCPN_RS04235 and PCPN_RS01870

52. 1-octadecanoyl-sn-glycerol 3-phosphate O-acyltransferase (n-C18:0) (AGPAT180), EC 2.3.1.51
   1-octadecanoyl-sn-glycerol 3-phosphate + Octadecanoyl-ACP (n-C18:0ACP) -> acyl carrier protein + 1,2-dioctadecanoyl-sn-glycerol 3-phosphate  (cytoplasm)
   Genes: PCPN_RS04390

53. glycerol-3-phosphate acyltransferase (C18:1) (G3PAT181), EC 2.3.1.15
   Glycerol 3-phosphate + cis-octadec-11-enoyl-[acyl-carrier protein] (n-C18:1) -> 1-octadec-11-enoyl-sn-glycerol 3-phosphate + acyl carrier protein  (cytoplasm)
   Genes: PCPN_RS04235 and PCPN_RS01870

54. 1-octadec-7-enoyl-sn-glycerol 3-phosphate O-acyltransferase (n-C18:1) (AGPAT181), EC 2.3.1.51
   1-octadec-11-enoyl-sn-glycerol 3-phosphate + cis-octadec-11-enoyl-[acyl-carrier protein] (n-C18:1) -> acyl carrier protein + 1,2-dioctadec-11-enoyl-sn-glycerol 3-phosphate  (cytoplasm)
   Genes: PCPN_RS04390

55. CDP-diacylglycerol synthetase (n-C18:1) (DASYN181), EC 2.7.7.41
   CTP + H+ + 1,2-dioctadec-11-enoyl-sn-glycerol 3-phosphate -> CDP-1,2-dioctadec-11-enoylglycerol + Diphosphate  (cytoplasm)
   Genes: PCPN_RS03500 or PCPN_RS04435 or WP_029257928.1

56. Phosphatidylglycerol synthase (n-C18:1) (PGSA181), EC 2.7.8.5
   CDP-1,2-dioctadec-11-enoylglycerol + Glycerol 3-phosphate -> CMP + H+ + Phosphatidylglycerophosphate (dioctadec-11-enoyl, n-C18:1)  (cytoplasm)
   Genes: PCPN_RS04995 or WP_002833726.1

57. anteisopentadecanoyl-glycerol-3-phosphate O-acyltransferase (G3PATAI15), EC 2.3.1.15
   fa4coa,Anteiso-C15:0 CoA Anteisopentadecanoyl-CoA + Glycerol 3-phosphate + H+ -> 1-anteisopentadecanoyl-sn-glycerol 3-phosphate (12-methyl-tetradecanoyl, anteiso-C15) + CoA  (cytoplasm)
   Genes: PCPN_RS04235 and PCPN_RS01870

58. anteisopentadecanoyl-1-acylglycerol-3-phosphate O-acyltransferase (ACOAAGPATAI15), EC 2.3.1.51
   1-anteisopentadecanoyl-sn-glycerol 3-phosphate (12-methyl-tetradecanoyl, anteiso-C15) + fa4coa,Anteiso-C15:0 CoA Anteisopentadecanoyl-CoA -> CoA + H+ + 1,2-dianteisopentadecanoyl-sn-glycerol 3-phosphate (12-methyl-tetradecanoyl, anteiso-C15)  (cytoplasm)
   Genes: PCPN_RS04390

59. anteisopentadecanoyl-phosphatidate cytidylyltransferase (DASYNAI15), EC 2.7.7.41
   CTP + H+ + 1,2-dianteisopentadecanoyl-sn-glycerol 3-phosphate (12-methyl-tetradecanoyl, anteiso-C15) -> CDP-1,2-dianteisopentadecanoylglycerol (12-methyl-tetradecanoyl, anteiso-C15) + Diphosphate  (cytoplasm)
   Genes: WP_029257928.1 or PCPN_RS04435 or PCPN_RS03500

60. anteisopentadecanoyl-CDPdiacylglycerolsn-glycerol-3-phosphate 3-phosphatidyltransferase (PGSAAI15), EC 2.7.8.5
   CDP-1,2-dianteisopentadecanoylglycerol (12-methyl-tetradecanoyl, anteiso-C15) + Glycerol 3-phosphate -> CMP + H+ + Phosphatidylglycerophosphate (12-methyl-tetradecanoyl, anteiso-C15)  (cytoplasm)
   Genes: PCPN_RS04995 or WP_002833726.1

61. anteisoheptadecanoyl-glycerol-3-phosphate O-acyltransferase (G3PATAI17), EC 2.3.1.15
   fa12coa,Anteiso-C17:0 CoA Anteisoheptadecanoyl-CoA + Glycerol 3-phosphate -> 1-anteisoheptadecanoyl-sn-glycerol 3-phosphate (14-methyl-hexadecanoyl, anteiso-C17) + CoA  (cytoplasm)
   Genes: PCPN_RS01870 and PCPN_RS04235

62. anteisoheptadecanoyl-1-acylglycerol-3-phosphate O-acyltransferase (ACOAAGPATAI17), EC 2.3.1.51
   1-anteisoheptadecanoyl-sn-glycerol 3-phosphate (14-methyl-hexadecanoyl, anteiso-C17) + fa12coa,Anteiso-C17:0 CoA Anteisoheptadecanoyl-CoA -> CoA + 1,2-dianteisoheptadecanoyl-sn-glycerol 3-phosphate (14-methyl-hexadecanoyl, anteiso-C17)  (cytoplasm)
   Genes: PCPN_RS04390

63. anteisoheptadecanoyl-phosphatidate cytidylyltransferase (DASYNAI17), EC 2.7.7.41
   CTP + H+ + 1,2-dianteisoheptadecanoyl-sn-glycerol 3-phosphate (14-methyl-hexadecanoyl, anteiso-C17) -> CDP-1,2-dianteisoheptadecanoylglycerol (14-methyl-hexadecanoyl, anteiso-C17) + Diphosphate  (cytoplasm)
   Genes: PCPN_RS03500 or WP_029257928.1 or PCPN_RS04435

64. anteisoheptadecanoyl-CDPdiacylglycerolsn-glycerol-3-phosphate 3-phosphatidyltransferase (PGSAAI17), EC 2.7.8.5
   CDP-1,2-dianteisoheptadecanoylglycerol (14-methyl-hexadecanoyl, anteiso-C17) + Glycerol 3-phosphate -> CMP + H+ + Phosphatidylglycerophosphate (14-methyl-hexadecanoyl, anteiso-C17)  (cytoplasm)
   Genes: WP_002833726.1 or PCPN_RS04995

65. anteisoheptadecanoyl-Phosphatidylglycerophosphate phosphohydrolase (PGPPAI17), EC 3.1.3.27
   H2O + Phosphatidylglycerophosphate (14-methyl-hexadecanoyl, anteiso-C17) -> Phosphatidylglycerol (14-methyl-hexadecanoyl, anteiso-C17) + phosphate  (cytoplasm)

66. anteisoheptadecanoyl-CDPdiacylglycerol-serine O-phosphatidyltransferase (PSSAAI17), EC 2.7.8.8
   CDP-1,2-dianteisoheptadecanoylglycerol (14-methyl-hexadecanoyl, anteiso-C17) + L-serine -> CMP + H+ + Phosphatidylserine (14-methyl-hexadecanoyl, anteiso-C17)  (cytoplasm)

67. anteisoheptadecanoyl-phosphatidylserine decarboxylase (PSDAI17), EC 4.1.1.65
   H+ + Phosphatidylserine (14-methyl-hexadecanoyl, anteiso-C17) -> CO2 + Phosphatidylethanolamine (14-methyl-hexadecanoyl, anteiso-C17)  (cytoplasm)

68. anteisoheptadecanoyl-phosphatidic acid phosphatase (PAAI17P), EC 3.1.3.4
   H2O + 1,2-dianteisoheptadecanoyl-sn-glycerol 3-phosphate (14-methyl-hexadecanoyl, anteiso-C17) -> 1,2-Dianteisoheptadecanoyl-sn-glycerol + phosphate  (cytoplasm)

69. anteisoheptadecanoyl-UDP-glucosyltransferase (monoglucosyl) (AIHDUDPMG)
   1,2-Dianteisoheptadecanoyl-sn-glycerol + UDPglucose <-> H+ + Monoglucosyl-1,2 dianteisoheptadecanoylglycerol + UDP  (cytoplasm)

70. anteisoheptadecanoyl-UDP-glucosyltransferase (diglucosyl) (AIHDUPDG)
   Monoglucosyl-1,2 dianteisoheptadecanoylglycerol + UDPglucose <-> Diglucosyl-1,2 dianteisoheptadecanoylglycerol + H+ + UDP  (cytoplasm)

71. anteisoheptadecanoyl-Diacylglycerol kinase (IAHDGK), EC 2.7.1.107
   1,2-Dianteisoheptadecanoyl-sn-glycerol + ATP -> ADP + H+ + 1,2-dianteisoheptadecanoyl-sn-glycerol 3-phosphate (14-methyl-hexadecanoyl, anteiso-C17)  (cytoplasm)
   Genes: PCPN_RS03420 or WP_036673029.1 or WP_002833385.1

72. isotetradecanoyl-glycerol-3-phosphate O-acyltransferase (G3PATI14), EC 2.3.1.15
   Glycerol 3-phosphate + H+ + fa1coa,Iso-C14:0 CoA Isotetradecanoyl-CoA -> 1-isotetradecanoyl-sn-glycerol 3-phosphate (12-methyl-tridecanoyl, iso-C14) + CoA  (cytoplasm)
   Genes: PCPN_RS01870 and PCPN_RS04235

73. isotetradecanoyl-1-acylglycerol-3-phosphate O-acyltransferase (ACOAAGPATI14), EC 2.3.1.51
   1-isotetradecanoyl-sn-glycerol 3-phosphate (12-methyl-tridecanoyl, iso-C14) + fa1coa,Iso-C14:0 CoA Isotetradecanoyl-CoA -> CoA + H+ + 1,2-diisotetradecanoyl-sn-glycerol 3-phosphate (12-methyl-tridecanoyl, iso-C14)  (cytoplasm)
   Genes: PCPN_RS04390

74. isotetradecanoyl-phosphatidate cytidylyltransferase (DASYNI14), EC 2.7.7.41
   CTP + H+ + 1,2-diisotetradecanoyl-sn-glycerol 3-phosphate (12-methyl-tridecanoyl, iso-C14) -> CDP-1,2-diisotetradecanoylglycerol (12-methyl-tridecanoyl, iso-C14) + Diphosphate  (cytoplasm)
   Genes: PCPN_RS03500 or WP_029257928.1 or PCPN_RS04435

75. isotetradecanoyl-CDPdiacylglycerolsn-glycerol-3-phosphate 3-phosphatidyltransferase (PGSAI14), EC 2.7.8.5
   CDP-1,2-diisotetradecanoylglycerol (12-methyl-tridecanoyl, iso-C14) + Glycerol 3-phosphate -> CMP + H+ + Phosphatidylglycerophosphate (12-methyltridecanoyl, iso-C14)  (cytoplasm)
   Genes: WP_002833726.1 or PCPN_RS04995

76. isopentadecanoyl-glycerol-3-phosphate O-acyltransferase (G3PATI15), EC 2.3.1.15
   Glycerol 3-phosphate + H+ + fa3coa,Iso-C15:0 CoA Isopentadecanoyl-CoA -> 1-isopentadecanoyl-sn-glycerol 3-phosphate (13-methyl-tetradecanoyl, iso-C15) + CoA  (cytoplasm)
   Genes: PCPN_RS01870 and PCPN_RS04235

77. isopentadecanoyl-1-acylglycerol-3-phosphate O-acyltransferase (ACOAAGPATI15), EC 2.3.1.51
   1-isopentadecanoyl-sn-glycerol 3-phosphate (13-methyl-tetradecanoyl, iso-C15) + fa3coa,Iso-C15:0 CoA Isopentadecanoyl-CoA -> CoA + H+ + 1,2-diisopentadecanoyl-sn-glycerol 3-phosphate (13-methyl-tetradecanoyl, iso-C15)  (cytoplasm)
   Genes: PCPN_RS04390

78. isopentadecanoyl-phosphatidate cytidylyltransferase (DASYNI15), EC 2.7.7.41
   CTP + H+ + 1,2-diisopentadecanoyl-sn-glycerol 3-phosphate (13-methyl-tetradecanoyl, iso-C15) -> CDP-1,2-diisopentadecanoylglycerol (13-methyl-tetradecanoyl, iso-C15) + Diphosphate  (cytoplasm)
   Genes: PCPN_RS03500 or WP_029257928.1 or PCPN_RS04435

79. isopentadecanoyl-CDPdiacylglycerolsn-glycerol-3-phosphate 3-phosphatidyltransferase (PGSAI15), EC 2.7.8.5
   CDP-1,2-diisopentadecanoylglycerol (13-methyl-tetradecanoyl, iso-C15) + Glycerol 3-phosphate -> CMP + H+ + Phosphatidylglycerophosphate (13-methyltetradecanoyl, iso-C15)  (cytoplasm)
   Genes: WP_002833726.1 or PCPN_RS04995

80. isohexadecanoyl-glycerol-3-phosphate O-acyltransferase (G3PATI16), EC 2.3.1.15
   Glycerol 3-phosphate + H+ + fa6coa,Iso-C16:0 CoA Isohexadecanoyl-CoA -> 1-isohexadecanoyl-sn-glycerol 3-phosphate (14-methyl-pentadecanoyl, iso-C16) + CoA  (cytoplasm)
   Genes: PCPN_RS04235 and PCPN_RS01870

81. isohexadecanoyl-1-acylglycerol-3-phosphate O-acyltransferase (ACOAAGPATI16), EC 2.3.1.51
   1-isohexadecanoyl-sn-glycerol 3-phosphate (14-methyl-pentadecanoyl, iso-C16) + fa6coa,Iso-C16:0 CoA Isohexadecanoyl-CoA -> CoA + H+ + 1,2-diisohexadecanoyl-sn-glycerol 3-phosphate (14-methyl-pentadecanoyl, iso-C16)  (cytoplasm)
   Genes: PCPN_RS04390

82. isohexadecanoyl-phosphatidate cytidylyltransferase (DASYNI16), EC 2.7.7.41
   CTP + H+ + 1,2-diisohexadecanoyl-sn-glycerol 3-phosphate (14-methyl-pentadecanoyl, iso-C16) -> CDP-1,2-diisohexadecanoylglycerol (14-methyl-pentadecanoyl, iso-C16) + Diphosphate  (cytoplasm)
   Genes: PCPN_RS04435 or WP_029257928.1 or PCPN_RS03500

83. isohexadecanoyl-CDPdiacylglycerolsn-glycerol-3-phosphate 3-phosphatidyltransferase (PGSAI16), EC 2.7.8.5
   CDP-1,2-diisohexadecanoylglycerol (14-methyl-pentadecanoyl, iso-C16) + Glycerol 3-phosphate -> CMP + H+ + Phosphatidylglycerophosphate (14-methylpentadecanoyl, iso-C16)  (cytoplasm)
   Genes: PCPN_RS04995 or WP_002833726.1

84. isoheptadecanoyl-glycerol-3-phosphate O-acyltransferase (G3PATI17), EC 2.3.1.15
   Glycerol 3-phosphate + fa11coa, Iso-C17:0 CoA Isoheptadecanoyl-CoA -> 1-isoheptadecanoyl-sn-glycerol 3-phosphate (15-methyl-hexadecanoyl, iso-C17) + CoA  (cytoplasm)
   Genes: PCPN_RS04235 and PCPN_RS01870

85. isoheptadecanoyl-1-acylglycerol-3-phosphate O-acyltransferase (ACOAAGPATI17), EC 2.3.1.51
   1-isoheptadecanoyl-sn-glycerol 3-phosphate (15-methyl-hexadecanoyl, iso-C17) + fa11coa, Iso-C17:0 CoA Isoheptadecanoyl-CoA -> CoA + 1,2-diisoheptadecanoyl-sn-glycerol 3-phosphate (15-methyl-hexadecanoyl, iso-C17)  (cytoplasm)
   Genes: PCPN_RS04390

86. isoheptadecanoyl-phosphatidate cytidylyltransferase (DASYNI17), EC 2.7.7.41
   CTP + H+ + 1,2-diisoheptadecanoyl-sn-glycerol 3-phosphate (15-methyl-hexadecanoyl, iso-C17) -> CDP-1,2-diisoheptadecanoylglycerol (15-methyl-hexadecanoyl, iso-C17) + Diphosphate  (cytoplasm)
   Genes: PCPN_RS03500 or PCPN_RS04435 or WP_029257928.1

87. isoheptadecanoyl-CDPdiacylglycerolsn-glycerol-3-phosphate 3-phosphatidyltransferase (PGSAI17), EC 2.7.8.5
   CDP-1,2-diisoheptadecanoylglycerol (15-methyl-hexadecanoyl, iso-C17) + Glycerol 3-phosphate -> CMP + H+ + Phosphatidylglycerophosphate (15-methyl-hexadecanoyl, iso-C17)  (cytoplasm)
   Genes: WP_002833726.1 or PCPN_RS04995

88. isoheptadecanoyl-Phosphatidylglycerophosphate phosphohydrolase (PGPPI17), EC 3.1.3.27
   H2O + Phosphatidylglycerophosphate (15-methyl-hexadecanoyl, iso-C17) -> Phosphatidylglycerol (15-methyl-hexadecanoyl, iso-C17) + phosphate  (cytoplasm)

89. isoheptadecanoyl-CDPdiacylglycerol-serine O-phosphatidyltransferase (PSSAI17), EC 2.7.8.8
   CDP-1,2-diisoheptadecanoylglycerol (15-methyl-hexadecanoyl, iso-C17) + L-serine -> CMP + H+ + Phosphatidylserine (15-methyl-hexadecanoyl, iso-C17)  (cytoplasm)

90. isoheptadecanoyl-phosphatidylserine decarboxylase (PSDI17), EC 4.1.1.65
   H+ + Phosphatidylserine (15-methyl-hexadecanoyl, iso-C17) -> CO2 + Phosphatidylethanolamine (15-methyl-hexadecanoyl, iso-C17)  (cytoplasm)

91. isoheptadecanoyl-phosphatidic acid phosphatase (PAI17P), EC 3.1.3.4
   H2O + 1,2-diisoheptadecanoyl-sn-glycerol 3-phosphate (15-methyl-hexadecanoyl, iso-C17) -> 1,2-Diisoheptadecanoyl-sn-glycerol + phosphate  (cytoplasm)

92. isoheptadecanoyl-Diacylglycerol kinase (IHDGK), EC 2.7.1.107
   1,2-Diisoheptadecanoyl-sn-glycerol + ATP -> ADP + H+ + 1,2-diisoheptadecanoyl-sn-glycerol 3-phosphate (15-methyl-hexadecanoyl, iso-C17)  (cytoplasm)
   Genes: PCPN_RS03420 or WP_036673029.1 or WP_002833385.1

93. glycerol-3-phosphate cytidylyltransferase (G3PCT), EC 2.7.7.39
   CTP + Glycerol 3-phosphate + H+ -> CDPglycerol + Diphosphate  (cytoplasm)
   Genes: WP_002833910.1 or PCPN_RS06010

94. Glycerol-3-Phosphate Dehydrogenase (NAD) (G3PD1), EC 1.1.1.94
   Glycerol 3-phosphate + NAD+ <-> Dihydroxyacetone phosphate + H+ + NADH  (cytoplasm)
   Genes: PCPN_RS06690 or PCPN_RS06690

95. Alkaline Phosphatase (ALKP), EC 3.1.3.1
   Dihydroxyacetone phosphate + H2O -> glycerone + phosphate  (cytoplasm)
   Genes: WP_002832804.1

96. glycerol-3-phosphate dehydrogenase (NADP) (G3PD2), EC 1.1.1.94
   Glycerol 3-phosphate + NADP+ -> Dihydroxyacetone phosphate + H+ + NADPH  (cytoplasm)
   Genes: PCPN_RS06690 or PCPN_RS06690

97. glycerol 3 phosphate oxidase (G3PO), EC 1.1.3.21
   Glycerol 3-phosphate + O2 -> Dihydroxyacetone phosphate + Hydrogen peroxide  (cytoplasm)
   Genes: PCPN_RS01270 or WP_002832952.1

98. Phosphatidylserine syntase (n-C18:0) (PSSA180), EC 2.7.8.8
   CDP-1,2-dioctadecanoylglycerol + L-serine -> CMP + H+ + phosphatidylserine (dioctadecanoyl, n-C18:0)  (cytoplasm)

99. Phosphatidylserine decarboxylase (n-C18:0) (PSD180), EC 4.1.1.65
   H+ + phosphatidylserine (dioctadecanoyl, n-C18:0) -> CO2 + phosphatidylethanolamine (dioctadecanoyl, n-C18:0)  (cytoplasm)

100. N-Acyl-L-amino-acid amidohydrolase (ALAAH)
   N-Acyl-L-amino acid + H2O <-> R total + H+ + L-2-Amino acid  (cytoplasm)
   Genes: WP_002834330.1

101. apolipoprotein N acyl transferase (APAT), EC 2.3.1.-
   Acetyl-CoA + H2O + 2,3,4,5-Tetrahydrodipicolinate <-> N Acetyl L 2 amino 6 oxopimelate + CoA  (cytoplasm)
   Genes: 1133596.3.1490.peg

102. CTP:D-fructose-6-phosphate 1-phosphotransferase (CTPF6PT)
   CTP + D-Fructose 6-phosphate <-> CDP + D-Fructose 1,6-bisphosphate + H+  (cytoplasm)
   Genes: PCPN_RS02930 or PCPN_RS05215

103. diacylglycerol kinase (n-C12:0) (DAGK120), EC 2.7.1.107
   1,2-Diacyl-sn-glycerol (didodecanoyl, n-C12:0) + ATP -> ADP + H+ + 1,2-didodecanoyl-sn-glycerol 3-phosphate  (cytoplasm)
   Genes: WP_036673029.1 or WP_002833385.1 or PCPN_RS03420

104. diacylglycerol kinase (n-C14:0) (DAGK140), EC 2.7.1.107
   1,2-Diacyl-sn-glycerol (ditetradecanoyl, n-C14:0) + ATP -> ADP + H+ + 1,2-ditetradecanoyl-sn-glycerol 3-phosphate  (cytoplasm)
   Genes: WP_002833385.1 or WP_036673029.1 or PCPN_RS03420

105. diacylglycerol kinase (n-C14:1) (DAGK141), EC 2.7.1.107
   1,2-Diacyl-sn-glycerol (ditetradec-7-enoyl, n-C14:1) + ATP -> ADP + H+ + 1,2-ditetradec-7-enoyl-sn-glycerol 3-phosphate  (cytoplasm)
   Genes: PCPN_RS03420 or WP_036673029.1 or WP_002833385.1

106. diacylglycerol kinase (n-C16:0) (DAGK160), EC 2.7.1.107
   1,2-Diacyl-sn-glycerol (dihexadecanoyl, n-C16:0) + ATP -> ADP + H+ + 1,2-dihexadecanoyl-sn-glycerol 3-phosphate  (cytoplasm)
   Genes: WP_002833385.1 or WP_036673029.1 or PCPN_RS03420

107. diacylglycerol kinase (n-C16:1) (DAGK161), EC 2.7.1.107
   1,2-Diacyl-sn-glycerol (dihexadec-9-enoyl, n-C16:1) + ATP -> ADP + H+ + 1,2-dihexadec-9-enoyl-sn-glycerol 3-phosphate  (cytoplasm)
   Genes: PCPN_RS03420 or WP_036673029.1 or WP_002833385.1

108. diacylglycerol kinase (n-C18:0) (DAGK180), EC 2.7.1.107
   1,2-Diacyl-sn-glycerol (dioctadecanoyl, n-C18:0) + ATP -> ADP + H+ + 1,2-dioctadecanoyl-sn-glycerol 3-phosphate  (cytoplasm)
   Genes: WP_036673029.1 or WP_002833385.1 or PCPN_RS03420

109. diacylglycerol kinase (n-C18:1) (DAGK181), EC 2.7.1.107
   1,2-Diacyl-sn-glycerol (dioctadec-11-enoyl, n-C18:1) + ATP -> ADP + H+ + 1,2-dioctadec-11-enoyl-sn-glycerol 3-phosphate  (cytoplasm)
   Genes: WP_002833385.1 or WP_036673029.1 or PCPN_RS03420

110. Ethanolamine-Phosphate Cytidylyltransferase (EPCTX), EC 2.7.7.14
   (2-Aminoethyl)phosphonate + CTP + H+ -> CMP-2-aminoethylphosphonate + Diphosphate  (cytoplasm)
   Genes: PCPN_RS05495

111. Glycerophosphodiester Phosphodiesterase (Glycerophosphocholine) (GPDDA1), EC 3.1.4.2, 3.1.4.46
   sn-Glycero-3-phosphocholine + H2O -> Choline + Glycerol 3-phosphate + H+  (cytoplasm)
   Genes: PCPN_RS07290 or PCPN_RS04025 or WP_002833526.1 or WP_002834249.1

112. Choline dehydrogenase (NADP) (CHOLDH)
   Choline + NADP+ <-> betaine aldehyde + H+ + NADPH  (cytoplasm)
   Genes: WP_002832668.1 or PCPN_RS07630 or PCPN_RS07175 or WP_002833801.1

113. Choline Kinase (CHOLK), EC 2.7.1.32
   ATP + Choline -> ADP + choline phosphate(1-) + H+  (cytoplasm)
   Genes: PCPN_RS01685 or WP_002833044.1

114. Glycerophosphodiester phosphodiesterase (Glycerophosphoethanolamine) (GPDDA2), EC 3.1.4.46
   sn-Glycero-3-phosphoethanolamine + H2O -> Ethanolamine + Glycerol 3-phosphate + H+  (cytoplasm)
   Genes: WP_002833526.1 or WP_002834249.1 or PCPN_RS07290 or PCPN_RS04025

115. Glycerophosphodiester phosphodiesterase (Glycerophosphoglycerol) (GPDDA4), EC 3.1.4.46
   Glycerophosphoglycerol + H2O -> Glycerol 3-phosphate + Glycerol + H+  (cytoplasm)
   Genes: WP_002834249.1 or WP_002833526.1 or PCPN_RS04025 or PCPN_RS07290

116. anteisopentadecanoyl-Diacylglycerol kinase (IAPDGK), EC 2.7.1.107
   1,2-Dianteisopentadecanoyl-sn-glycerol + ATP -> ADP + H+ + 1,2-dianteisopentadecanoyl-sn-glycerol 3-phosphate (12-methyl-tetradecanoyl, anteiso-C15)  (cytoplasm)
   Genes: WP_002833385.1 or WP_036673029.1 or PCPN_RS03420

117. isohexadecanoyl-Diacylglycerol kinase (IHXDGK), EC 2.7.1.107
   1,2-Diisohexadecanoyl-sn-glycerol + ATP -> ADP + H+ + 1,2-diisohexadecanoyl-sn-glycerol 3-phosphate (14-methyl-pentadecanoyl, iso-C16)  (cytoplasm)
   Genes: WP_002833385.1 or WP_036673029.1 or PCPN_RS03420

118. isopentadecanoyl-Diacylglycerol kinase (IPDGK), EC 2.7.1.107
   1,2-Diisopentadecanoyl-sn-glycerol + ATP -> ADP + H+ + 1,2-diisopentadecanoyl-sn-glycerol 3-phosphate (13-methyl-tetradecanoyl, iso-C15)  (cytoplasm)
   Genes: WP_036673029.1 or WP_002833385.1 or PCPN_RS03420

119. isotetradecanoyl-Diacylglycerol kinase (ITDGK), EC 2.7.1.107
   1,2-Diisotetradecanoyl-sn-glycerol + ATP -> ADP + H+ + 1,2-diisotetradecanoyl-sn-glycerol 3-phosphate (12-methyl-tridecanoyl, iso-C14)  (cytoplasm)
   Genes: WP_002833385.1 or WP_036673029.1 or PCPN_RS03420

120. Lysolecithin 2,3-acylmutase (LPCHOL23AM)
   2-Acyl-Sn-Glycero-3-Phosphocholine <-> lysophosphatidylcholine  (cytoplasm)
   Genes: WP_002834042.1 or PCPN_RS06520 or PCPN_RS06675

121. CTP:N-methylethanolamine-phosphate cytidylyltransferase (MEAPCT)
   N-methylethanolaminium phosphate(1-) + CTP + H+ <-> CDP-N-methylethanolamine + Diphosphate  (cytoplasm)
   Genes: PCPN_RS06255

122. Phosphoethanolamine Cytidyltransferase (PETHCT), EC 2.7.7.14
   CTP + O-phosphonatoethanaminium(1-) + H+ -> CDP-ethanolamine(1-) + Diphosphate  (cytoplasm)
   Genes: PCPN_RS05495

123. Alkyl Acylglycerol Phosphoethanolamine Transferase (AGLPET)
   1-alkyl 2-acylglycerol + CDP-ethanolamine(1-) + H+ -> 1-alkyl 2-acylglycerol 3-phosphoethanolamine + CMP + H2O  (cytoplasm)
   Genes: PCPN_RS03830 or WP_002833494.1